One subsystem of Lelliottia_amnigena_S37_bc37_testmultiplegenomes (TheMEMOLab/SalmonMicrobialGenomeAtlas_SMGA), a genome-scale metabolic model of Lelliottia amnigena: 101 reactions and 21 genes.

1. 10-methyl-3-hydroxy-dodecanoyl-ACP hydro-lyase
   10-methyl-3-hydroxy-dodecanoyl-ACP => 10-methyl-trans-dodec-2-enoyl-ACP + H2O  (cytosol)
   Genes: (Lelliottia_amnigena_S37_bc37__testmultiplegenomes.RAST.CDS.582 or Lelliottia_amnigena_S37_bc37__testmultiplegenomes.RAST.CDS.581) or Lelliottia_amnigena_S37_bc37__testmultiplegenomes.RAST.CDS.6620

2. 10-methyl-trans-dodec-2-enoyl-ACPNAD+ oxidoreductase (A-specific)
   10-methyl-trans-dodec-2-enoyl-ACP + H+ + NADH => 10-methyl-dodecanoyl-ACP + NAD+  (cytosol)
   Genes: Lelliottia_amnigena_S37_bc37__testmultiplegenomes.RAST.CDS.4012

3. 11-methyl-3-hydroxy-dodecanoyl-ACP hydro-lyase
   11-methyl-3-hydroxy-dodecanoyl-ACP => 11-methyl-trans-dodec-2-enoyl-ACP + H2O  (cytosol)
   Genes: Lelliottia_amnigena_S37_bc37__testmultiplegenomes.RAST.CDS.6620 or (Lelliottia_amnigena_S37_bc37__testmultiplegenomes.RAST.CDS.581 or Lelliottia_amnigena_S37_bc37__testmultiplegenomes.RAST.CDS.582)

4. 11-methyl-trans-dodec-2-enoyl-ACPNAD+ oxidoreductase (A-specific)
   11-methyl-trans-dodec-2-enoyl-ACP + H+ + NADH => 11-methyl-dodecanoyl-ACP + NAD+  (cytosol)
   Genes: Lelliottia_amnigena_S37_bc37__testmultiplegenomes.RAST.CDS.4012

5. 3-hydroxyacyl-[acyl-carrier-protein] dehydratase (n-C12:1), EC 4.2.1.61
   (R)-3-hydroxy-cis-dodec-5-enoyl-[acyl-carrier protein] => H2O + trans-3-cis-5-dodecenoyl-[acyl-carrier protein]  (cytosol)
   Genes: Lelliottia_amnigena_S37_bc37__testmultiplegenomes.RAST.CDS.6620 or (Lelliottia_amnigena_S37_bc37__testmultiplegenomes.RAST.CDS.581 or Lelliottia_amnigena_S37_bc37__testmultiplegenomes.RAST.CDS.582)

6. 12-methyl-3-hydroxy-tetra-decanoyl-ACP hydro-lyase
   12-methyl-3-hydroxy-tetra-decanoyl-ACP => 12-methyl-trans-tetra-dec-2-enoyl-ACP + H2O  (cytosol)
   Genes: Lelliottia_amnigena_S37_bc37__testmultiplegenomes.RAST.CDS.6620

7. 12-methyl-trans-tetra-dec-2-enoyl-ACPNAD+ oxidoreductase (A-specific)
   12-methyl-trans-tetra-dec-2-enoyl-ACP + H+ + NADH => 12-methyl-tetra-decanoyl-ACP + NAD+  (cytosol)
   Genes: Lelliottia_amnigena_S37_bc37__testmultiplegenomes.RAST.CDS.4012

8. 13-methyl-3-hydroxy-tetra-decanoyl-ACP hydro-lyase
   13-methyl-3-hydroxy-tetra-decanoyl-ACP => 13-methyl-trans-tetra-dec-2-enoyl-ACP + H2O  (cytosol)
   Genes: Lelliottia_amnigena_S37_bc37__testmultiplegenomes.RAST.CDS.6620

9. 13-methyl-trans-tetra-dec-2-enoyl-ACPNAD+ oxidoreductase (A-specific)
   13-methyl-trans-tetra-dec-2-enoyl-ACP + H+ + NADH => 13-methyl-tetra-decanoyl-ACP + NAD+  (cytosol)
   Genes: Lelliottia_amnigena_S37_bc37__testmultiplegenomes.RAST.CDS.4012

10. 3-hydroxyacyl-[acyl-carrier-protein] dehydratase (n-C14:1), EC 4.2.1.61
   (R)-3-hydroxy-cis-myristol-7-eoyl-[acyl-carrier protein] => H2O + trans-3-cis-7-myristoleoyl-[acyl-carrier protein]  (cytosol)
   Genes: (Lelliottia_amnigena_S37_bc37__testmultiplegenomes.RAST.CDS.581 or Lelliottia_amnigena_S37_bc37__testmultiplegenomes.RAST.CDS.582) or Lelliottia_amnigena_S37_bc37__testmultiplegenomes.RAST.CDS.6620

11. 14-methyl-3-hydroxy-hexa-decanoyl-ACP hydro-lyase
   14-methyl-3-hydroxy-hexa-decanoyl-ACP => 14-methyl-trans-hexa-dec-2-enoyl-ACP + H2O  (cytosol)
   Genes: (Lelliottia_amnigena_S37_bc37__testmultiplegenomes.RAST.CDS.582 or Lelliottia_amnigena_S37_bc37__testmultiplegenomes.RAST.CDS.581) or Lelliottia_amnigena_S37_bc37__testmultiplegenomes.RAST.CDS.6620

12. 14-methyl-trans-hexa-dec-2-enoyl-ACPNAD+ oxidoreductase (A-specific)
   14-methyl-trans-hexa-dec-2-enoyl-ACP + H+ + NADH => 14-methyl-hexa-decanoyl-ACP + NAD+  (cytosol)
   Genes: Lelliottia_amnigena_S37_bc37__testmultiplegenomes.RAST.CDS.4012

13. 15-methyl-3-hydroxy-hexa-decanoyl-ACP hydro-lyase
   15-methyl-3-hydroxy-hexa-decanoyl-ACP => 15-methyl-trans-hexa-dec-2-enoyl-ACP + H2O  (cytosol)
   Genes: Lelliottia_amnigena_S37_bc37__testmultiplegenomes.RAST.CDS.6620 or (Lelliottia_amnigena_S37_bc37__testmultiplegenomes.RAST.CDS.581 or Lelliottia_amnigena_S37_bc37__testmultiplegenomes.RAST.CDS.582)

14. 15-methyl-trans-hexa-dec-2-enoyl-ACPNAD+ oxidoreductase (A-specific)
   15-methyl-trans-hexa-dec-2-enoyl-ACP + H+ + NADH => 15-methyl-hexa-decanoyl-ACP + NAD+  (cytosol)
   Genes: Lelliottia_amnigena_S37_bc37__testmultiplegenomes.RAST.CDS.4012

15. 3-hydroxyacyl-[acyl-carrier-protein] dehydratase (n-C16:1), EC 4.2.1.61
   (R)-3-hydroxy-cis-palm-9-eoyl-[acyl-carrier protein] => H2O + trans-3-cis-9-palmitoleoyl-[acyl-carrier protein]  (cytosol)
   Genes: Lelliottia_amnigena_S37_bc37__testmultiplegenomes.RAST.CDS.6620

16. 3-hydroxyacyl-[acyl-carrier-protein] dehydratase (n-C18:1), EC 4.2.1.61
   (R)-3-hydroxy-cis-vacc-11-enoyl-[acyl-carrier protein] => H2O + trans-3-cis-11-vacceoyl-[acyl-carrier protein]  (cytosol)
   Genes: Lelliottia_amnigena_S37_bc37__testmultiplegenomes.RAST.CDS.6620

17. 4-methyl-3-hydroxy-hexanoyl-ACP hydro-lyase
   4-methyl-3-hydroxy-hexanoyl-ACP => 4-methyl-trans-hex-2-enoyl-ACP + H2O  (cytosol)
   Genes: (Lelliottia_amnigena_S37_bc37__testmultiplegenomes.RAST.CDS.581 or Lelliottia_amnigena_S37_bc37__testmultiplegenomes.RAST.CDS.582) or Lelliottia_amnigena_S37_bc37__testmultiplegenomes.RAST.CDS.6620

18. 4-methyl-trans-hex-2-enoyl-ACPNAD+ oxidoreductase (A-specific)
   4-methyl-trans-hex-2-enoyl-ACP + H+ + NADH => 4-methyl-hexanoyl-ACP + NAD+  (cytosol)
   Genes: Lelliottia_amnigena_S37_bc37__testmultiplegenomes.RAST.CDS.4012

19. 5-methyl-3-hydroxy-hexanoyl-ACP hydro-lyase
   5-methyl-3-hydroxy-hexanoyl-ACP => 5-methyl-trans-hex-2-enoyl-ACP + H2O  (cytosol)
   Genes: (Lelliottia_amnigena_S37_bc37__testmultiplegenomes.RAST.CDS.582 or Lelliottia_amnigena_S37_bc37__testmultiplegenomes.RAST.CDS.581) or Lelliottia_amnigena_S37_bc37__testmultiplegenomes.RAST.CDS.6620

20. 5-methyl-trans-hex-2-enoyl-ACPNAD+ oxidoreductase (A-specific)
   5-methyl-trans-hex-2-enoyl-ACP + H+ + NADH => 5-methyl-hexanoyl-ACP + NAD+  (cytosol)
   Genes: Lelliottia_amnigena_S37_bc37__testmultiplegenomes.RAST.CDS.4012

21. 6-methyl-3-hydroxy-octanoyl-ACP hydro-lyase
   6-methyl-3-hydroxy-octanoyl-ACP => 6-methyl-trans-oct-2-enoyl-ACP + H2O  (cytosol)
   Genes: Lelliottia_amnigena_S37_bc37__testmultiplegenomes.RAST.CDS.6620

22. 6-methyl-trans-oct-2-enoyl-ACPNAD+ oxidoreductase (A-specific)
   6-methyl-trans-oct-2-enoyl-ACP + H+ + NADH => 6-methyl-octanoyl-ACP + NAD+  (cytosol)
   Genes: Lelliottia_amnigena_S37_bc37__testmultiplegenomes.RAST.CDS.4012

23. 7-methyl-3-hydroxy-octanoyl-ACP hydro-lyase
   7-methyl-3-hydroxy-octanoyl-ACP => 7-methyl-trans-oct-2-enoyl-ACP + H2O  (cytosol)
   Genes: (Lelliottia_amnigena_S37_bc37__testmultiplegenomes.RAST.CDS.581 or Lelliottia_amnigena_S37_bc37__testmultiplegenomes.RAST.CDS.582) or Lelliottia_amnigena_S37_bc37__testmultiplegenomes.RAST.CDS.6620

24. 7-methyl-trans-oct-2-enoyl-ACPNAD+ oxidoreductase (A-specific)
   7-methyl-trans-oct-2-enoyl-ACP + H+ + NADH => 7-methyl-octanoyl-ACP + NAD+  (cytosol)
   Genes: Lelliottia_amnigena_S37_bc37__testmultiplegenomes.RAST.CDS.4012

25. 8-methyl-3-hydroxy-decanoyl-ACP hydro-lyase
   8-methyl-3-hydroxy-decanoyl-ACP => 8-methyl-trans-dec-2-enoyl-ACP + H2O  (cytosol)
   Genes: Lelliottia_amnigena_S37_bc37__testmultiplegenomes.RAST.CDS.6620

26. 8-methyl-trans-dec-2-enoyl-ACPNAD+ oxidoreductase (A-specific)
   8-methyl-trans-dec-2-enoyl-ACP + H+ + NADH => 8-methyl-decanoyl-ACP + NAD+  (cytosol)
   Genes: Lelliottia_amnigena_S37_bc37__testmultiplegenomes.RAST.CDS.4012

27. 9-methyl-3-hydroxy-decanoyl-ACP hydro-lyase
   9-methyl-3-hydroxy-decanoyl-ACP => 9-methyl-trans-dec-2-enoyl-ACP + H2O  (cytosol)
   Genes: Lelliottia_amnigena_S37_bc37__testmultiplegenomes.RAST.CDS.6620

28. 9-methyl-trans-dec-2-enoyl-ACPNAD+ oxidoreductase (A-specific)
   9-methyl-trans-dec-2-enoyl-ACP + H+ + NADH => 9-methyl-decanoyl-ACP + NAD+  (cytosol)
   Genes: Lelliottia_amnigena_S37_bc37__testmultiplegenomes.RAST.CDS.4012

29. acyl-CoA dehydrogenase (hexanoyl-CoA), EC 1.3.99.3
   FAD + Hexanoyl-CoA (n-C6:0CoA) <=> FADH2 + trans-Hex-2-enoyl-CoA  (cytosol)
   Genes: Lelliottia_amnigena_S37_bc37__testmultiplegenomes.RAST.CDS.510 or Lelliottia_amnigena_S37_bc37__testmultiplegenomes.RAST.CDS.512 or Lelliottia_amnigena_S37_bc37__testmultiplegenomes.RAST.CDS.511 or Lelliottia_amnigena_S37_bc37__testmultiplegenomes.RAST.CDS.513 or Lelliottia_amnigena_S37_bc37__testmultiplegenomes.RAST.CDS.514

30. 3-hydroxyacyl-CoA dehydratase (3-hydroxyhexanoyl-CoA), EC 4.2.1.17, 4.2.1.74
   (S)-3-Hydroxyhexanoyl-CoA <=> H2O + trans-Hex-2-enoyl-CoA  (cytosol)
   Genes: Lelliottia_amnigena_S37_bc37__testmultiplegenomes.RAST.CDS.5122 or Lelliottia_amnigena_S37_bc37__testmultiplegenomes.RAST.CDS.2012 or Lelliottia_amnigena_S37_bc37__testmultiplegenomes.RAST.CDS.2011

31. acyl-CoA dehydrogenase (octanoyl-CoA), EC 1.3.3.6, 1.3.8.7, 1.3.8.8
   FAD + Octanoyl-CoA (n-C8:0CoA) <=> FADH2 + trans-Oct-2-enoyl-CoA  (cytosol)
   Genes: Lelliottia_amnigena_S37_bc37__testmultiplegenomes.RAST.CDS.511 or Lelliottia_amnigena_S37_bc37__testmultiplegenomes.RAST.CDS.513 or Lelliottia_amnigena_S37_bc37__testmultiplegenomes.RAST.CDS.514 or Lelliottia_amnigena_S37_bc37__testmultiplegenomes.RAST.CDS.512 or Lelliottia_amnigena_S37_bc37__testmultiplegenomes.RAST.CDS.510

32. 3-hydroxyacyl-CoA dehydratase (3-hydroxyoctanoyl-CoA), EC 4.2.1.17, 4.2.1.74
   (S)-3-Hydroxyoctanoyl-CoA <=> H2O + trans-Oct-2-enoyl-CoA  (cytosol)
   Genes: Lelliottia_amnigena_S37_bc37__testmultiplegenomes.RAST.CDS.2012 or Lelliottia_amnigena_S37_bc37__testmultiplegenomes.RAST.CDS.5122 or Lelliottia_amnigena_S37_bc37__testmultiplegenomes.RAST.CDS.2011

33. acyl-CoA dehydrogenase (decanoyl-CoA), EC 1.3.99.3
   Decanoyl-CoA (n-C10:0CoA) + FAD <=> trans-Dec-2-enoyl-CoA + FADH2  (cytosol)
   Genes: Lelliottia_amnigena_S37_bc37__testmultiplegenomes.RAST.CDS.512 or Lelliottia_amnigena_S37_bc37__testmultiplegenomes.RAST.CDS.510 or Lelliottia_amnigena_S37_bc37__testmultiplegenomes.RAST.CDS.514 or Lelliottia_amnigena_S37_bc37__testmultiplegenomes.RAST.CDS.513 or Lelliottia_amnigena_S37_bc37__testmultiplegenomes.RAST.CDS.511

34. 3-hydroxyacyl-CoA dehydratase (3-hydroxydecanoyl-CoA), EC 4.2.1.17, 4.2.1.74
   (S)-3-Hydroxydecanoyl-CoA <=> trans-Dec-2-enoyl-CoA + H2O  (cytosol)
   Genes: Lelliottia_amnigena_S37_bc37__testmultiplegenomes.RAST.CDS.2011 or Lelliottia_amnigena_S37_bc37__testmultiplegenomes.RAST.CDS.2012 or Lelliottia_amnigena_S37_bc37__testmultiplegenomes.RAST.CDS.5122

35. 10-methyl-trans-undec-2-enoyl-ACPNAD+ oxidoreductase (A-specific)
   10-methyl-trans-undec-2-enoyl-ACP + H+ + NADH => 10-methyl-undecanoyl-ACP + NAD+  (cytosol)
   Genes: Lelliottia_amnigena_S37_bc37__testmultiplegenomes.RAST.CDS.4012

36. 12-methyl-trans-tridec-2-enoyl-ACPNAD+ oxidoreductase (A-specific)
   12-methyl-trans-tridec-2-enoyl-ACP + H+ + NADH => 12-methyl-tridecanoyl-ACP + NAD+  (cytosol)
   Genes: Lelliottia_amnigena_S37_bc37__testmultiplegenomes.RAST.CDS.4012

37. 14-methyl-trans-pentadec-2-enoyl-ACPNAD+ oxidoreductase (A-specific)
   14-methyl-trans-pentadec-2-enoyl-ACP + H+ + NADH => 14-methyl-pentadecanoyl-ACP + NAD+  (cytosol)
   Genes: Lelliottia_amnigena_S37_bc37__testmultiplegenomes.RAST.CDS.4012

38. 4-methyl-trans-pent-2-enoyl-ACPNAD+ oxidoreductase (A-specific)
   4-methyl-trans-pent-2-enoyl-ACP + H+ + NADH => 4-methyl-pentanoyl-ACP + NAD+  (cytosol)
   Genes: Lelliottia_amnigena_S37_bc37__testmultiplegenomes.RAST.CDS.4012

39. 6-methyl-trans-hept-2-enoyl-ACPNAD+ oxidoreductase (A-specific)
   6-methyl-trans-hept-2-enoyl-ACP + H+ + NADH => 6-methyl-heptanoyl-ACP + NAD+  (cytosol)
   Genes: Lelliottia_amnigena_S37_bc37__testmultiplegenomes.RAST.CDS.4012

40. 8-methyl-trans-non-2-enoyl-ACPNAD+ oxidoreductase (A-specific)
   8-methyl-trans-non-2-enoyl-ACP + H+ + NADH => 8-methyl-nonanoyl-ACP + NAD+  (cytosol)
   Genes: Lelliottia_amnigena_S37_bc37__testmultiplegenomes.RAST.CDS.4012

41. 3-hydroxyacyl-CoA dehydratase (3-hydroxyisobutyryl-CoA), EC 4.2.1.17
   2-Methylprop-2-enoyl-CoA + H2O => (S)-3-Hydroxyisobutyryl-CoA  (cytosol)
   Genes: Lelliottia_amnigena_S37_bc37__testmultiplegenomes.RAST.CDS.5122 or Lelliottia_amnigena_S37_bc37__testmultiplegenomes.RAST.CDS.2012 or Lelliottia_amnigena_S37_bc37__testmultiplegenomes.RAST.CDS.2011

42. 3-hydroxyacyl-CoA dehydratase (3-hydroxydodecanoyl-CoA), EC 4.2.1.17, 4.2.1.74
   (S)-3-Hydroxydodecanoyl-CoA <=> trans-Dodec-2-enoyl-CoA + H2O  (cytosol)
   Genes: Lelliottia_amnigena_S37_bc37__testmultiplegenomes.RAST.CDS.5122 or Lelliottia_amnigena_S37_bc37__testmultiplegenomes.RAST.CDS.2012 or Lelliottia_amnigena_S37_bc37__testmultiplegenomes.RAST.CDS.2011

43. 3-hydroxyacyl-CoA dehydratase (3-hydroxytetradecanoyl-CoA), EC 4.2.1.17, 4.2.1.74
   (S)-3-Hydroxytetradecanoyl-CoA <=> H2O + trans-Tetradec-2-enoyl-CoA  (cytosol)
   Genes: Lelliottia_amnigena_S37_bc37__testmultiplegenomes.RAST.CDS.2012 or Lelliottia_amnigena_S37_bc37__testmultiplegenomes.RAST.CDS.5122 or Lelliottia_amnigena_S37_bc37__testmultiplegenomes.RAST.CDS.2011

44. acyl-CoA dehydrogenase (tetradecanoyl-CoA), EC 1.3.3.6, 1.3.8.7, 1.3.8.8
   FAD + Tetradecanoyl-CoA (n-C14:0CoA) <=> FADH2 + trans-Tetradec-2-enoyl-CoA  (cytosol)
   Genes: Lelliottia_amnigena_S37_bc37__testmultiplegenomes.RAST.CDS.510 or Lelliottia_amnigena_S37_bc37__testmultiplegenomes.RAST.CDS.512 or Lelliottia_amnigena_S37_bc37__testmultiplegenomes.RAST.CDS.511 or Lelliottia_amnigena_S37_bc37__testmultiplegenomes.RAST.CDS.513 or Lelliottia_amnigena_S37_bc37__testmultiplegenomes.RAST.CDS.514

45. 3-hydroxyacyl-CoA dehydratase (3-hydroxyhexadecanoyl-CoA), EC 4.2.1.17, 4.2.1.74
   (S)-3-Hydroxyhexadecanoyl-CoA <=> H2O + trans-Hexadec-2-enoyl-CoA  (cytosol)
   Genes: Lelliottia_amnigena_S37_bc37__testmultiplegenomes.RAST.CDS.2012 or Lelliottia_amnigena_S37_bc37__testmultiplegenomes.RAST.CDS.5122 or Lelliottia_amnigena_S37_bc37__testmultiplegenomes.RAST.CDS.2011

46. acyl-CoA dehydrogenase (hexadecanoyl-CoA), EC 1.3.3.6, 1.3.8.7, 1.3.8.8
   FAD + Palmitoyl-CoA (n-C16:0CoA) <=> FADH2 + trans-Hexadec-2-enoyl-CoA  (cytosol)
   Genes: Lelliottia_amnigena_S37_bc37__testmultiplegenomes.RAST.CDS.510 or Lelliottia_amnigena_S37_bc37__testmultiplegenomes.RAST.CDS.512 or Lelliottia_amnigena_S37_bc37__testmultiplegenomes.RAST.CDS.511 or Lelliottia_amnigena_S37_bc37__testmultiplegenomes.RAST.CDS.513 or Lelliottia_amnigena_S37_bc37__testmultiplegenomes.RAST.CDS.514

47. 2-Methylprop-2-enoyl-CoA (2-Methylbut-2-enoyl-CoA)
   2-methylcrotonoyl-CoA(4-) + H2O <=> (2S,3S)-3-hydroxy-2-methylbutanoyl-CoA(4-)  (cytosol)
   Genes: Lelliottia_amnigena_S37_bc37__testmultiplegenomes.RAST.CDS.5122 or Lelliottia_amnigena_S37_bc37__testmultiplegenomes.RAST.CDS.2012 or Lelliottia_amnigena_S37_bc37__testmultiplegenomes.RAST.CDS.2011

48. 3-hydroxyacyl-CoA dehydrogenase (2-Methylacetoacetyl-CoA), EC 1.1.1.178, 1.1.1.35
   (2S,3S)-3-hydroxy-2-methylbutanoyl-CoA(4-) + NAD+ <=> 2-methylacetoacetyl-CoA(4-) + H+ + NADH  (cytosol)
   Genes: Lelliottia_amnigena_S37_bc37__testmultiplegenomes.RAST.CDS.2011 or Lelliottia_amnigena_S37_bc37__testmultiplegenomes.RAST.CDS.2012 or Lelliottia_amnigena_S37_bc37__testmultiplegenomes.RAST.CDS.5122

49. Fatty-Acid- Coenzyme A Ligase (Tetradecanoate)
   ATP + CoA + tetradecanoate (n-C14:0) => AMP + Diphosphate + Tetradecanoyl-CoA (n-C14:0CoA)  (cytosol)
   Genes: Lelliottia_amnigena_S37_bc37__testmultiplegenomes.RAST.CDS.3197 or Lelliottia_amnigena_S37_bc37__testmultiplegenomes.RAST.CDS.4303

50. C160 Fatty Acid Activation
   ATP + CoA + Hexadecanoate (n-C16:0) => AMP + Palmitoyl-CoA (n-C16:0CoA) + Diphosphate  (cytosol)
   Genes: Lelliottia_amnigena_S37_bc37__testmultiplegenomes.RAST.CDS.3197 or Lelliottia_amnigena_S37_bc37__testmultiplegenomes.RAST.CDS.4303

51. Fatty-Acid- Coenzyme A Ligase (Hexadecenoate)
   ATP + CoA + Hexadecenoate (n-C16:1) <=> AMP + Hexadecenoyl-CoA (n-C16:1CoA) + Diphosphate  (cytosol)
   Genes: Lelliottia_amnigena_S37_bc37__testmultiplegenomes.RAST.CDS.4303 or Lelliottia_amnigena_S37_bc37__testmultiplegenomes.RAST.CDS.3197

52. C180 Fatty Acid Activation
   ATP + CoA + octadecanoate (n-C18:0) => AMP + Diphosphate + Stearoyl-CoA (n-C18:0CoA)  (cytosol)
   Genes: Lelliottia_amnigena_S37_bc37__testmultiplegenomes.RAST.CDS.3197 or Lelliottia_amnigena_S37_bc37__testmultiplegenomes.RAST.CDS.4303

53. C181 Fatty Acid Activation
   ATP + CoA + octadecenoate (n-C18:1) => AMP + Octadecenoyl-CoA (n-C18:1CoA) + Diphosphate  (cytosol)
   Genes: Lelliottia_amnigena_S37_bc37__testmultiplegenomes.RAST.CDS.3197 or Lelliottia_amnigena_S37_bc37__testmultiplegenomes.RAST.CDS.4303

54. fatty-acid--CoA ligase (ANTEISO15)
   ATP + CoA + Fatty acid (Anteiso-C15:0) <=> fa4coa,Anteiso-C15:0 CoA Anteisopentadecanoyl-CoA + AMP + Diphosphate  (cytosol)
   Genes: Lelliottia_amnigena_S37_bc37__testmultiplegenomes.RAST.CDS.4303 or Lelliottia_amnigena_S37_bc37__testmultiplegenomes.RAST.CDS.3197

55. fatty-acid--CoA ligase (ANTEISO17)
   ATP + CoA + Fatty acid (Anteiso-C17:0) <=> fa12coa,Anteiso-C17:0 CoA Anteisoheptadecanoyl-CoA + AMP + Diphosphate  (cytosol)
   Genes: Lelliottia_amnigena_S37_bc37__testmultiplegenomes.RAST.CDS.4303 or Lelliottia_amnigena_S37_bc37__testmultiplegenomes.RAST.CDS.3197

56. fatty-acid--CoA ligase (ISO14)
   ATP + CoA + Fatty acid (Iso-C14:0) <=> AMP + fa1coa,Iso-C14:0 CoA Isotetradecanoyl-CoA + Diphosphate  (cytosol)
   Genes: Lelliottia_amnigena_S37_bc37__testmultiplegenomes.RAST.CDS.3197 or Lelliottia_amnigena_S37_bc37__testmultiplegenomes.RAST.CDS.4303

57. fatty-acid--CoA ligase (ISO15)
   ATP + CoA + Fatty acid (Iso-C15:0) <=> AMP + fa3coa,Iso-C15:0 CoA Isopentadecanoyl-CoA + Diphosphate  (cytosol)
   Genes: Lelliottia_amnigena_S37_bc37__testmultiplegenomes.RAST.CDS.4303 or Lelliottia_amnigena_S37_bc37__testmultiplegenomes.RAST.CDS.3197

58. fatty-acid--CoA ligase (ISO16)
   ATP + CoA + Fatty acid (iso-C16:0) <=> AMP + fa6coa,Iso-C16:0 CoA Isohexadecanoyl-CoA + Diphosphate  (cytosol)
   Genes: Lelliottia_amnigena_S37_bc37__testmultiplegenomes.RAST.CDS.3197 or Lelliottia_amnigena_S37_bc37__testmultiplegenomes.RAST.CDS.4303

59. fatty-acid--CoA ligase (ISO17)
   ATP + CoA + Fatty acid (Iso-C17:0) <=> AMP + fa11coa, Iso-C17:0 CoA Isoheptadecanoyl-CoA + Diphosphate  (cytosol)
   Genes: Lelliottia_amnigena_S37_bc37__testmultiplegenomes.RAST.CDS.3197 or Lelliottia_amnigena_S37_bc37__testmultiplegenomes.RAST.CDS.4303

60. 3-hydroxyacyl-CoA dehydrogenase (acetoacetyl-CoA), EC 1.1.1.35
   Acetoacetyl-CoA + H+ + NADH <=> (S)-3-hydroxybutanoyl-CoA(4-) + NAD+  (cytosol)
   Genes: (Lelliottia_amnigena_S37_bc37__testmultiplegenomes.RAST.CDS.5122 or Lelliottia_amnigena_S37_bc37__testmultiplegenomes.RAST.CDS.2012 or Lelliottia_amnigena_S37_bc37__testmultiplegenomes.RAST.CDS.2011) or (Lelliottia_amnigena_S37_bc37__testmultiplegenomes.RAST.CDS.2011 or Lelliottia_amnigena_S37_bc37__testmultiplegenomes.RAST.CDS.2012 or Lelliottia_amnigena_S37_bc37__testmultiplegenomes.RAST.CDS.5122)

61. 3-hydroxyacyl-CoA dehydratase (3-hydroxybutanoyl-CoA), EC 4.2.1.150, 4.2.1.17, 4.2.1.55
   (S)-3-hydroxybutanoyl-CoA(4-) <=> crotonoyl-CoA(4-) + H2O  (cytosol)
   Genes: Lelliottia_amnigena_S37_bc37__testmultiplegenomes.RAST.CDS.2011 or Lelliottia_amnigena_S37_bc37__testmultiplegenomes.RAST.CDS.2012 or Lelliottia_amnigena_S37_bc37__testmultiplegenomes.RAST.CDS.5122

62. 3-hydroxyacyl-CoA dehydrogenase (3-oxohexanoyl-CoA), EC 1.1.1.211, 1.1.1.35
   3-Oxohexanoyl-CoA + H+ + NADH <=> (S)-3-Hydroxyhexanoyl-CoA + NAD+  (cytosol)
   Genes: Lelliottia_amnigena_S37_bc37__testmultiplegenomes.RAST.CDS.5122 or Lelliottia_amnigena_S37_bc37__testmultiplegenomes.RAST.CDS.2012 or Lelliottia_amnigena_S37_bc37__testmultiplegenomes.RAST.CDS.2011

63. 3-hydroxyadipyl-CoA dehydrogenase (NADH), EC 1.1.1.157, 1.1.1.35
   (3S)-3-Hydroxyadipyl-CoA + NAD+ => H+ + NADH + 3-Oxoadipyl-CoA  (cytosol)
   Genes: Lelliottia_amnigena_S37_bc37__testmultiplegenomes.RAST.CDS.2011 or Lelliottia_amnigena_S37_bc37__testmultiplegenomes.RAST.CDS.2012 or Lelliottia_amnigena_S37_bc37__testmultiplegenomes.RAST.CDS.5122

64. beta-ketoacyl-ACP synthase, EC 2.3.1.-, 2.3.1.179, 2.3.1.180
   Acetyl-ACP + H+ + Malonyl-[acyl-carrier protein] => acyl carrier protein + Acetoacetyl-ACP + CO2  (cytosol)
   Genes: Lelliottia_amnigena_S37_bc37__testmultiplegenomes.RAST.CDS.5108 or (Lelliottia_amnigena_S37_bc37__testmultiplegenomes.RAST.CDS.6809 or Lelliottia_amnigena_S37_bc37__testmultiplegenomes.RAST.CDS.6810)

65. acyl-[acyl-carrier-protein] synthetase  (n-C14:1), EC 6.2.1.20
   acyl carrier protein + ATP + tetradecenoate (n-C14:1) => AMP + Diphosphate + cis-tetradec-7-enoyl-[acyl-carrier protein] (n-C14:1)  (cytosol)
   Genes: Lelliottia_amnigena_S37_bc37__testmultiplegenomes.RAST.CDS.6808

66. acyl-[acyl-carrier-protein] synthetase  (n-C16:0), EC 6.2.1.20
   acyl carrier protein + ATP + Hexadecanoate (n-C16:0) => AMP + Palmitoyl-ACP (n-C16:0ACP) + Diphosphate  (cytosol)
   Genes: (Lelliottia_amnigena_S37_bc37__testmultiplegenomes.RAST.CDS.5778 or Lelliottia_amnigena_S37_bc37__testmultiplegenomes.RAST.CDS.5777) or (Lelliottia_amnigena_S37_bc37__testmultiplegenomes.RAST.CDS.5777 or Lelliottia_amnigena_S37_bc37__testmultiplegenomes.RAST.CDS.5778)

67. 3-oxoacyl-[acyl-carrier-protein] synthase (n-C18:0), EC 2.3.1.41
   H+ + Malonyl-[acyl-carrier protein] + Palmitoyl-ACP (n-C16:0ACP) => 3-Oxooctadecanoyl-[acyl-carrier protein] + acyl carrier protein + CO2  (cytosol)
   Genes: Lelliottia_amnigena_S37_bc37__testmultiplegenomes.RAST.CDS.5108 or (Lelliottia_amnigena_S37_bc37__testmultiplegenomes.RAST.CDS.6809 or Lelliottia_amnigena_S37_bc37__testmultiplegenomes.RAST.CDS.6810)

68. 3-oxoacyl-[acyl-carrier-protein] reductase (n-C18:0), EC 1.1.1.100
   3-Oxooctadecanoyl-[acyl-carrier protein] + H+ + NADPH <=> (R)-3-Hydroxyoctadecanoyl-[acyl-carrier protein] + NADP+  (cytosol)
   Genes: Lelliottia_amnigena_S37_bc37__testmultiplegenomes.RAST.CDS.6807

69. 3-hydroxyacyl-[acyl-carrier-protein] dehydratase (n-C18:0), EC 2.3.1.-, 4.2.1.-, 4.2.1.61
   (R)-3-Hydroxyoctadecanoyl-[acyl-carrier protein] => H2O + trans-octadec-2-enoyl-[acyl-carrier protein]  (cytosol)
   Genes: Lelliottia_amnigena_S37_bc37__testmultiplegenomes.RAST.CDS.581 or Lelliottia_amnigena_S37_bc37__testmultiplegenomes.RAST.CDS.582

70. enoyl-[acyl-carrier-protein] reductase (NADH) (n-C18:0), EC 1.3.1.9
   H+ + NADH + trans-octadec-2-enoyl-[acyl-carrier protein] => NAD+ + Octadecanoyl-ACP (n-C18:0ACP)  (cytosol)
   Genes: Lelliottia_amnigena_S37_bc37__testmultiplegenomes.RAST.CDS.4012

71. acyl-[acyl-carrier-protein] synthetase  (n-C16:1)
   acyl carrier protein + ATP + Hexadecenoate (n-C16:1) => AMP + cis-hexadec-9-enoyl-[acyl-carrier protein] (n-C16:1) + Diphosphate  (cytosol)
   Genes: (Lelliottia_amnigena_S37_bc37__testmultiplegenomes.RAST.CDS.5777 or Lelliottia_amnigena_S37_bc37__testmultiplegenomes.RAST.CDS.5778) or Lelliottia_amnigena_S37_bc37__testmultiplegenomes.RAST.CDS.6808 or (Lelliottia_amnigena_S37_bc37__testmultiplegenomes.RAST.CDS.5777 or Lelliottia_amnigena_S37_bc37__testmultiplegenomes.RAST.CDS.5778)

72. acyl-[acyl-carrier-protein] synthetase  (n-C12:0), EC 6.2.1.
   acyl carrier protein + ATP + laurate => AMP + Dodecanoyl-ACP (n-C12:0ACP) + Diphosphate  (cytosol)
   Genes: Lelliottia_amnigena_S37_bc37__testmultiplegenomes.RAST.CDS.6808 or (Lelliottia_amnigena_S37_bc37__testmultiplegenomes.RAST.CDS.5777 or Lelliottia_amnigena_S37_bc37__testmultiplegenomes.RAST.CDS.5778) or (Lelliottia_amnigena_S37_bc37__testmultiplegenomes.RAST.CDS.5777 or Lelliottia_amnigena_S37_bc37__testmultiplegenomes.RAST.CDS.5778)

73. 3-oxoacyl-[acyl-carrier-protein] synthase (n-C14:0), EC 2.3.1.86
   Dodecanoyl-ACP (n-C12:0ACP) + H+ + Malonyl-[acyl-carrier protein] => 3-Oxotetradecanoyl-[acyl-carrier protein] + acyl carrier protein + CO2  (cytosol)
   Genes: Lelliottia_amnigena_S37_bc37__testmultiplegenomes.RAST.CDS.5108 or (Lelliottia_amnigena_S37_bc37__testmultiplegenomes.RAST.CDS.6809 or Lelliottia_amnigena_S37_bc37__testmultiplegenomes.RAST.CDS.6810)

74. 3-oxoacyl-[acyl-carrier-protein] reductase (n-C14:0), EC 1.1.1.100, 2.3.1.-, 2.3.1.85
   3-Oxotetradecanoyl-[acyl-carrier protein] + H+ + NADPH <=> (R)-3-Hydroxytetradecanoyl-[acyl-carrier protein] + NADP+  (cytosol)
   Genes: Lelliottia_amnigena_S37_bc37__testmultiplegenomes.RAST.CDS.6807

75. 3-hydroxyacyl-[acyl-carrier-protein] dehydratase (n-C14:0), EC 2.3.1.-, 2.3.1.85, 2.3.1.86
   (R)-3-Hydroxytetradecanoyl-[acyl-carrier protein] => H2O + trans-Tetradec-2-enoyl-[acyl-carrier protein]  (cytosol)
   Genes: Lelliottia_amnigena_S37_bc37__testmultiplegenomes.RAST.CDS.6620

76. enoyl-[acyl-carrier-protein] reductase (NADH) (n-C14:0), EC 2.3.1.-
   H+ + NADH + trans-Tetradec-2-enoyl-[acyl-carrier protein] => Myristoyl-ACP (n-C14:0ACP) + NAD+  (cytosol)
   Genes: Lelliottia_amnigena_S37_bc37__testmultiplegenomes.RAST.CDS.4012

77. 3-oxoacyl-[acyl-carrier-protein] synthase (n-C16:0), EC 2.3.1.86
   H+ + Malonyl-[acyl-carrier protein] + Myristoyl-ACP (n-C14:0ACP) => 3-Oxohexadecanoyl-[acyl-carrier protein] + acyl carrier protein + CO2  (cytosol)
   Genes: Lelliottia_amnigena_S37_bc37__testmultiplegenomes.RAST.CDS.5108 or (Lelliottia_amnigena_S37_bc37__testmultiplegenomes.RAST.CDS.6810 or Lelliottia_amnigena_S37_bc37__testmultiplegenomes.RAST.CDS.6809)

78. 3-oxoacyl-[acyl-carrier-protein] reductase (n-C16:0), EC 1.1.1.100, 2.3.1.-, 2.3.1.85
   3-Oxohexadecanoyl-[acyl-carrier protein] + H+ + NADPH <=> R-3-hydroxypalmitoyl-[acyl-carrier protein] + NADP+  (cytosol)
   Genes: Lelliottia_amnigena_S37_bc37__testmultiplegenomes.RAST.CDS.6807

79. 3-hydroxyacyl-[acyl-carrier-protein] dehydratase (n-C16:0), EC 2.3.1.-, 2.3.1.85, 2.3.1.86
   R-3-hydroxypalmitoyl-[acyl-carrier protein] => H2O + trans-Hexadec-2-enoyl-[acyl-carrier protein]  (cytosol)
   Genes: (Lelliottia_amnigena_S37_bc37__testmultiplegenomes.RAST.CDS.582 or Lelliottia_amnigena_S37_bc37__testmultiplegenomes.RAST.CDS.581) or Lelliottia_amnigena_S37_bc37__testmultiplegenomes.RAST.CDS.6620

80. enoyl-[acyl-carrier-protein] reductase (NADH) (n-C16:0), EC 1.3.1.9
   H+ + NADH + trans-Hexadec-2-enoyl-[acyl-carrier protein] => NAD+ + Palmitoyl-ACP (n-C16:0ACP)  (cytosol)
   Genes: Lelliottia_amnigena_S37_bc37__testmultiplegenomes.RAST.CDS.4012

81. acyl-[acyl-carrier-protein] synthetase  (n-C10:0), EC 6.2.1.20
   acyl carrier protein + ATP + Decanoate (n-C10:0) => AMP + Decanoyl-ACP (n-C10:0ACP) + Diphosphate  (cytosol)
   Genes: (Lelliottia_amnigena_S37_bc37__testmultiplegenomes.RAST.CDS.5777 or Lelliottia_amnigena_S37_bc37__testmultiplegenomes.RAST.CDS.5778) or Lelliottia_amnigena_S37_bc37__testmultiplegenomes.RAST.CDS.6808 or (Lelliottia_amnigena_S37_bc37__testmultiplegenomes.RAST.CDS.5778 or Lelliottia_amnigena_S37_bc37__testmultiplegenomes.RAST.CDS.5777)

82. 3-oxoacyl-[acyl-carrier-protein] synthase (n-C12:0), EC 2.3.1.86
   Decanoyl-ACP (n-C10:0ACP) + H+ + Malonyl-[acyl-carrier protein] => 3-Oxododecanoyl-[acyl-carrier protein] + acyl carrier protein + CO2  (cytosol)
   Genes: Lelliottia_amnigena_S37_bc37__testmultiplegenomes.RAST.CDS.5108 or (Lelliottia_amnigena_S37_bc37__testmultiplegenomes.RAST.CDS.6810 or Lelliottia_amnigena_S37_bc37__testmultiplegenomes.RAST.CDS.6809)

83. 3-oxoacyl-[acyl-carrier-protein] reductase (n-C12:0), EC 1.1.1.100, 2.3.1.-, 2.3.1.85
   3-Oxododecanoyl-[acyl-carrier protein] + H+ + NADPH <=> (R)-3-Hydroxydodecanoyl-[acyl-carrier protein] + NADP+  (cytosol)
   Genes: Lelliottia_amnigena_S37_bc37__testmultiplegenomes.RAST.CDS.6807

84. 3-hydroxyacyl-[acyl-carrier-protein] dehydratase (n-C12:0), EC 2.3.1.-, 2.3.1.85, 2.3.1.86
   (R)-3-Hydroxydodecanoyl-[acyl-carrier protein] => H2O + trans-Dodec-2-enoyl-[acyl-carrier protein]  (cytosol)
   Genes: (Lelliottia_amnigena_S37_bc37__testmultiplegenomes.RAST.CDS.581 or Lelliottia_amnigena_S37_bc37__testmultiplegenomes.RAST.CDS.582) or Lelliottia_amnigena_S37_bc37__testmultiplegenomes.RAST.CDS.6620

85. enoyl-[acyl-carrier-protein] reductase (NADH) (n-C12:0), EC 2.3.1.-
   H+ + NADH + trans-Dodec-2-enoyl-[acyl-carrier protein] => Dodecanoyl-ACP (n-C12:0ACP) + NAD+  (cytosol)
   Genes: Lelliottia_amnigena_S37_bc37__testmultiplegenomes.RAST.CDS.4012

86. acyl-[acyl-carrier-protein] synthetase  (n-C8:0), EC 6.2.1.
   acyl carrier protein + ATP + octanoate (n-C8:0) => AMP + Octanoyl-ACP (n-C8:0ACP) + Diphosphate  (cytosol)
   Genes: (Lelliottia_amnigena_S37_bc37__testmultiplegenomes.RAST.CDS.5777 or Lelliottia_amnigena_S37_bc37__testmultiplegenomes.RAST.CDS.5778) or (Lelliottia_amnigena_S37_bc37__testmultiplegenomes.RAST.CDS.5778 or Lelliottia_amnigena_S37_bc37__testmultiplegenomes.RAST.CDS.5777)

87. 3-oxoacyl-[acyl-carrier-protein] synthase (n-C10:0), EC 2.3.1.86
   H+ + Malonyl-[acyl-carrier protein] + Octanoyl-ACP (n-C8:0ACP) => 3-Oxodecanoyl-[acyl-carrier protein] + acyl carrier protein + CO2  (cytosol)
   Genes: Lelliottia_amnigena_S37_bc37__testmultiplegenomes.RAST.CDS.5108 or (Lelliottia_amnigena_S37_bc37__testmultiplegenomes.RAST.CDS.6809 or Lelliottia_amnigena_S37_bc37__testmultiplegenomes.RAST.CDS.6810)

88. 3-oxoacyl-[acyl-carrier-protein] reductase (n-C10:0), EC 1.1.1.100, 2.3.1.-, 2.3.1.85
   3-Oxodecanoyl-[acyl-carrier protein] + H+ + NADPH <=> (R)-3-Hydroxydecanoyl-[acyl-carrier protein] + NADP+  (cytosol)
   Genes: Lelliottia_amnigena_S37_bc37__testmultiplegenomes.RAST.CDS.6807

89. 3-hydroxyacyl-[acyl-carrier-protein] dehydratase (n-C10:0), EC 2.3.1.-, 2.3.1.85, 2.3.1.86
   (R)-3-Hydroxydecanoyl-[acyl-carrier protein] => H2O + trans-Dec-2-enoyl-[acyl-carrier protein]  (cytosol)
   Genes: Lelliottia_amnigena_S37_bc37__testmultiplegenomes.RAST.CDS.6620

90. enoyl-[acyl-carrier-protein] reductase (NADH) (n-C10:0), EC 2.3.1.-
   H+ + NADH + trans-Dec-2-enoyl-[acyl-carrier protein] => Decanoyl-ACP (n-C10:0ACP) + NAD+  (cytosol)
   Genes: Lelliottia_amnigena_S37_bc37__testmultiplegenomes.RAST.CDS.4012

91. 3-oxoacyl-[acyl-carrier-protein] reductase (n-C4:0), EC 1.1.1.100
   Acetoacetyl-ACP + H+ + NADPH <=> (3R)-3-Hydroxyacyl-[acyl-carrier protein] + NADP+  (cytosol)
   Genes: Lelliottia_amnigena_S37_bc37__testmultiplegenomes.RAST.CDS.6807

92. 3-hydroxyacyl-[acyl-carrier-protein] dehydratase (n-C4:0), EC 4.2.1.58
   (3R)-3-Hydroxyacyl-[acyl-carrier protein] => But-2-enoyl-[acyl-carrier protein] + H2O  (cytosol)
   Genes: Lelliottia_amnigena_S37_bc37__testmultiplegenomes.RAST.CDS.6620

93. enoyl-[acyl-carrier-protein] reductase (NADH) (n-C4:0), EC 2.3.1.-
   But-2-enoyl-[acyl-carrier protein] + H+ + NADH => Butyryl-ACP (n-C4:0ACP) + NAD+  (cytosol)
   Genes: Lelliottia_amnigena_S37_bc37__testmultiplegenomes.RAST.CDS.4012

94. 3-oxoacyl-[acyl-carrier-protein] synthase (n-C6:0), EC 2.3.1.86
   Butyryl-ACP (n-C4:0ACP) + H+ + Malonyl-[acyl-carrier protein] => 3-Oxohexanoyl-[acyl-carrier protein] + acyl carrier protein + CO2  (cytosol)
   Genes: Lelliottia_amnigena_S37_bc37__testmultiplegenomes.RAST.CDS.5108 or (Lelliottia_amnigena_S37_bc37__testmultiplegenomes.RAST.CDS.6810 or Lelliottia_amnigena_S37_bc37__testmultiplegenomes.RAST.CDS.6809)

95. 3-oxoacyl-[acyl-carrier-protein] reductase (n-C6:0), EC 1.1.1.100, 2.3.1.-, 2.3.1.85
   3-Oxohexanoyl-[acyl-carrier protein] + H+ + NADPH <=> (R)-3-Hydroxyhexanoyl-[acyl-carrier protein] + NADP+  (cytosol)
   Genes: Lelliottia_amnigena_S37_bc37__testmultiplegenomes.RAST.CDS.6807

96. 3-hydroxyacyl-[acyl-carrier-protein] dehydratase (n-C6:0), EC 2.3.1.-, 2.3.1.85, 2.3.1.86
   (R)-3-Hydroxyhexanoyl-[acyl-carrier protein] => H2O + trans-Hex-2-enoyl-[acyl-carrier protein]  (cytosol)
   Genes: (Lelliottia_amnigena_S37_bc37__testmultiplegenomes.RAST.CDS.582 or Lelliottia_amnigena_S37_bc37__testmultiplegenomes.RAST.CDS.581) or Lelliottia_amnigena_S37_bc37__testmultiplegenomes.RAST.CDS.6620

97. enoyl-[acyl-carrier-protein] reductase (NADH) (n-C6:0), EC 2.3.1.-
   H+ + NADH + trans-Hex-2-enoyl-[acyl-carrier protein] => Hexanoyl-ACP (n-C6:0ACP) + NAD+  (cytosol)
   Genes: Lelliottia_amnigena_S37_bc37__testmultiplegenomes.RAST.CDS.4012

98. 3-oxoacyl-[acyl-carrier-protein] synthase (n-C8:0), EC 2.3.1.86
   H+ + Hexanoyl-ACP (n-C6:0ACP) + Malonyl-[acyl-carrier protein] => 3-Oxooctanoyl-[acyl-carrier protein] + acyl carrier protein + CO2  (cytosol)
   Genes: Lelliottia_amnigena_S37_bc37__testmultiplegenomes.RAST.CDS.5108 or (Lelliottia_amnigena_S37_bc37__testmultiplegenomes.RAST.CDS.6809 or Lelliottia_amnigena_S37_bc37__testmultiplegenomes.RAST.CDS.6810)

99. 3-oxoacyl-[acyl-carrier-protein] reductase (n-C8:0), EC 1.1.1.100, 2.3.1.-, 2.3.1.85
   3-Oxooctanoyl-[acyl-carrier protein] + H+ + NADPH <=> (R)-3-Hydroxyoctanoyl-[acyl-carrier protein] + NADP+  (cytosol)
   Genes: Lelliottia_amnigena_S37_bc37__testmultiplegenomes.RAST.CDS.6807

100. 3-hydroxyacyl-[acyl-carrier-protein] dehydratase (n-C8:0), EC 2.3.1.-, 2.3.1.85, 2.3.1.86
   (R)-3-Hydroxyoctanoyl-[acyl-carrier protein] => H2O + trans-Oct-2-enoyl-[acyl-carrier protein]  (cytosol)
   Genes: (Lelliottia_amnigena_S37_bc37__testmultiplegenomes.RAST.CDS.581 or Lelliottia_amnigena_S37_bc37__testmultiplegenomes.RAST.CDS.582) or Lelliottia_amnigena_S37_bc37__testmultiplegenomes.RAST.CDS.6620

101. enoyl-[acyl-carrier-protein] reductase (NADH) (n-C8:0), EC 2.3.1.-
   H+ + NADH + trans-Oct-2-enoyl-[acyl-carrier protein] => NAD+ + Octanoyl-ACP (n-C8:0ACP)  (cytosol)
   Genes: Lelliottia_amnigena_S37_bc37__testmultiplegenomes.RAST.CDS.4012

Subsystem: Fatty acid synthesis